# Propanoate metabolism - Halorarum salinum
KEGG pathway halu00640
Organism: Halorarum salinum (Prokaryotes > Archaea > Methanobacteriota > Halorarum)
Derived from the reference map by orthology, which does not show that the pathway is active here.
Class: Metabolism > Carbohydrate metabolism

Propanoyl-CoA metabolism, propanoyl-CoA => succinyl-CoA (module M00741, complete in this genome)
Step 1: Propanoyl-CoA => (S)-Methylmalonyl-CoA. ATP + Propanoyl-CoA + HCO3- <=> ADP + Orthophosphate + (S)-Methylmalonyl-CoA (R01859, EC 6.4.1.3). Catalysed by acetyl-CoA/propionyl-CoA/long-chain acyl-CoA carboxylase, biotin carboxylase, biotin carboxyl carrier protein: HUG12_13740; acetyl-CoA/propionyl-CoA carboxylase carboxyl transferase subunit: HUG12_13760; acetyl-CoA/propionyl-CoA carboxylase, PccX subunit: HUG12_13755.
Step 2: (S)-Methylmalonyl-CoA <=> (R)-Methylmalonyl-CoA. (R)-Methylmalonyl-CoA <=> (S)-Methylmalonyl-CoA (R02765, EC 5.1.99.1). Catalysed by methylmalonyl-CoA/ethylmalonyl-CoA epimerase: mce (HUG12_10265).
Step 3: (R)-Methylmalonyl-CoA <=> Succinyl-CoA (R00833, EC 5.4.99.2). Catalysed by methylmalonyl-CoA mutase, N-terminal domain: HUG12_10260, HUG12_01850; methylmalonyl-CoA mutase, C-terminal domain: HUG12_17610.

Further reactions
- Propanoyl-CoA <=> Propenoyl-CoA. Electron-transferring flavoprotein + Propanoyl-CoA <=> Reduced electron-transferring flavoprotein + Propenoyl-CoA (R04432, EC 1.3.8.1). Catalysed by butyryl-CoA dehydrogenase: HUG12_20045.
- 2-Methylcitrate => (Z)-But-2-ene-1,2,3-tricarboxylate. 2-Methylcitrate <=> (Z)-But-2-ene-1,2,3-tricarboxylate + H2O (R04424, EC 4.2.1.79). Catalysed by 2-methylcitrate dehydratase: HUG12_18770.
- Propanoyl-CoA <=> Propionyladenylate. Propionyladenylate + CoA <=> AMP + Propanoyl-CoA (R00926, EC 6.2.1.1). Catalysed by acetyl-CoA synthetase: HUG12_07760, HUG12_11680, acs (HUG12_01845).
- Propionyladenylate <=> Propanoate. ATP + Propanoate <=> Diphosphate + Propionyladenylate (R01354, EC 6.2.1.1). Catalysed by acetyl-CoA synthetase: HUG12_07760, HUG12_11680, acs.
- Propanoate <=> Propanoyl-CoA. ATP + Propanoate + CoA <=> ADP + Orthophosphate + Propanoyl-CoA (R00920, EC 6.2.1.13). Catalysed by acetate---CoA ligase (ADP-forming) subunit alpha: HUG12_20470; acetate---CoA ligase (ADP-forming) subunit beta: HUG12_20465; acetate---CoA ligase (ADP-forming): HUG12_09000.
- Propanoyl-CoA => 2-Oxobutanoate. 2 Oxidized ferredoxin + 2-Oxobutanoate + CoA <=> 2 Reduced ferredoxin + Propanoyl-CoA + CO2 + 2 H+ (R01199, EC 1.2.7.1). Catalysed by pyruvate ferredoxin oxidoreductase alpha subunit: HUG12_11140; pyruvate ferredoxin oxidoreductase beta subunit: HUG12_11135.
- Enzyme N6-(dihydrolipoyl)lysine => Enzyme N6-(lipoyl)lysine. Enzyme N6-(dihydrolipoyl)lysine + NAD+ <=> Enzyme N6-(lipoyl)lysine + NADH + H+ (R07618, EC 1.8.1.4). Catalysed by dihydrolipoyl dehydrogenase: lpdA (HUG12_03415).
- beta-Alanine <=> 3-Oxopropanoate. beta-Alanine + 2-Oxoglutarate <=> 3-Oxopropanoate + L-Glutamate (R00908, EC 2.6.1.19). Catalysed by 4-aminobutyrate aminotransferase: HUG12_07520, HUG12_01655.
- Acetyl-CoA => Malonyl-CoA. ATP + Acetyl-CoA + HCO3- <=> ADP + Orthophosphate + Malonyl-CoA (R00742, EC 6.4.1.2). Catalysed by acetyl-CoA/propionyl-CoA/long-chain acyl-CoA carboxylase, biotin carboxylase, biotin carboxyl carrier protein: HUG12_13740; acetyl-CoA/propionyl-CoA carboxylase carboxyl transferase subunit: HUG12_13760; acetyl-CoA/propionyl-CoA carboxylase, PccX subunit: HUG12_13755.
- Succinate <=> Succinyl-CoA. ATP + Succinate + CoA <=> ADP + Orthophosphate + Succinyl-CoA (R00405, EC 6.2.1.5). Catalysed by succinyl-CoA synthetase alpha subunit: sucD (HUG12_07465); succinyl-CoA synthetase beta subunit: sucC (HUG12_07470).

Compounds on the reference map, across all species
Acetyl-CoA; Succinate; Thiamin diphosphate; Malonyl-CoA; Succinyl-CoA; beta-Alanine; Propanoyl-CoA; 2-Oxobutanoate; Glycerone phosphate; Propanoate; (S)-Lactate; 3-Oxopropanoate; (S)-Lactaldehyde; Propanal; Acrylic acid; Methylglyoxal; Propane-1,2-diol; (S)-Methylmalonyl-CoA; Propynoate; Lactoyl-CoA; Propenoyl-CoA; 3-Hydroxypropanoate; (R)-Methylmalonyl-CoA; Methylmalonate; 2-Methylcitrate; beta-Alanyl-CoA; Propanoyl phosphate; (Z)-But-2-ene-1,2,3-tricarboxylate; (2S,3R)-3-Hydroxybutane-1,2,3-tricarboxylate; Hydroxyacetone; 3-Hydroxypropionyl-CoA; Propane-1-ol; Propionyladenylate; 2-Hydroxybutanoic acid; 3-Oxopropionyl-CoA; (S)-Methylmalonate semialdehyde; Enzyme N6-(lipoyl)lysine; Enzyme N6-(dihydrolipoyl)lysine; 2-(alpha-Hydroxypropyl)thiamine diphosphate; Enzyme N6-(S-propyldihydrolipoyl)lysine; 2-Methyl-trans-aconitate

Modules complete in this genome
- Propanoyl-CoA metabolism, propanoyl-CoA => succinyl-CoA (M00741)
- Methylcitrate cycle (M00982)

Related pathways
- Glycolysis / Gluconeogenesis; Citrate cycle (TCA cycle); Glycine, serine and threonine metabolism; Cysteine and methionine metabolism; Valine, leucine and isoleucine degradation; beta-Alanine metabolism; Pyruvate metabolism; C5-Branched dibasic acid metabolism; Pantothenate and CoA biosynthesis
